Biotin metabolism - Ferroplasma acidarmanus
KEGG pathway fac00780
Organism: Ferroplasma acidarmanus (Prokaryotes > Archaea > Thermoplasmatota > Ferroplasma)
Derived from the reference map by orthology, which does not show that the pathway is active here.
Class: Metabolism > Metabolism of cofactors and vitamins

## Reactions
3-Ketoglutaryl-[acp] methyl ester => 3-Hydroxyglutaryl-[acp] methyl ester. 3-Ketoglutaryl-[acp] methyl ester + NADPH + H+ <=> 3-Hydroxyglutaryl-[acp] methyl ester + NADP+ (R10116, EC 1.1.1.100). Catalysed by 3-oxoacyl-[acyl-carrier protein] reductase: FACI_IFERC01G0171, FACI_IFERC01G0199, FACI_IFERC01G0621, FACI_IFERC01G1521, FACI_IFERC01G1723.
3-Ketopimeloyl-[acp] methyl ester => 3-Hydroxypimeloyl-[acp] methyl ester. 3-Ketopimeloyl-[acp] methyl ester + NADPH + H+ <=> 3-Hydroxypimeloyl-[acp] methyl ester + NADP+ (R10120, EC 1.1.1.100). Catalysed by 3-oxoacyl-[acyl-carrier protein] reductase: FACI_IFERC01G0171, FACI_IFERC01G0199, FACI_IFERC01G0621, FACI_IFERC01G1521, FACI_IFERC01G1723.
